PFDN1: predicted functional interactions
Reactome functional interaction network. Organism: Homo sapiens.

PFDN1 has a predicted functional interaction (classifier score) with PDCL3 (0.89).